Pathway: Pyruvate metabolism - Caldisericum exile
KEGG pathway cex00620
Organism: Caldisericum exile (Prokaryotes > Bacteria > Caldisericota > Caldisericum)
Projected from a reference pathway through KEGG orthologs, so not all of it need apply to this organism.
Class: Metabolism > Carbohydrate metabolism

C4-dicarboxylic acid cycle, NADP - malic enzyme type (module M00172, partly present)
Step 1: Phosphoenolpyruvate => Oxaloacetate. Orthophosphate + Oxaloacetate <=> H2O + Phosphoenolpyruvate + CO2 (R00345, EC 4.1.1.31). Catalysed by phosphoenolpyruvate carboxylase: ppcA (CSE_13800).
Step 2: Oxaloacetate <=> (S)-Malate. Reaction R00343. No gene is listed for this step.
Step 3: (S)-Malate <=> Pyruvate + CO2. Reaction R00216. No gene is listed for this step.
Step 4: Pyruvate <=> Phosphoenolpyruvate. ATP + Pyruvate + Orthophosphate <=> AMP + Phosphoenolpyruvate + Diphosphate (R00206, EC 2.7.9.1). Catalysed by pyruvate, orthophosphate dikinase: ppdK (CSE_08340).

Further reactions
- Pyruvate <=> Acetyl-CoA. 2 Reduced ferredoxin + Acetyl-CoA + CO2 + 2 H+ <=> 2 Oxidized ferredoxin + Pyruvate + CoA (R01196, EC 1.2.7.1, 1.2.7.11). Catalysed by pyruvate ferredoxin oxidoreductase alpha subunit: porA (CSE_06860); pyruvate ferredoxin oxidoreductase beta subunit: porB (CSE_06870); pyruvate ferredoxin oxidoreductase delta subunit: porD (CSE_06850); pyruvate ferredoxin oxidoreductase gamma subunit: porC (CSE_06840); 2-oxoglutarate/2-oxoacid ferredoxin oxidoreductase subunit alpha: korA (CSE_01850), korA (CSE_02130), korA (CSE_10170), korA (CSE_15800); 2-oxoglutarate/2-oxoacid ferredoxin oxidoreductase subunit beta: korB (CSE_01860), korB (CSE_02140), korB (CSE_10160), korB (CSE_15790).
- Enzyme N6-(dihydrolipoyl)lysine <=> Enzyme N6-(lipoyl)lysine. Enzyme N6-(dihydrolipoyl)lysine + NAD+ <=> Enzyme N6-(lipoyl)lysine + NADH + H+ (R07618, EC 1.8.1.4). Catalysed by dihydrolipoyl dehydrogenase: lpd (CSE_03960).
- Acetyl phosphate <=> Acetate. ATP + Acetate <=> ADP + Acetyl phosphate (R00315, EC 2.7.2.1). Catalysed by acetate kinase: ackA (CSE_03950).
- Phosphoenolpyruvate => Pyruvate. ATP + Pyruvate <=> ADP + Phosphoenolpyruvate (R00200, EC 2.7.1.40). Catalysed by pyruvate kinase: pyk (CSE_06940).
- Acetyl phosphate => Acetate. Acetyl phosphate + H2O <=> Acetate + Orthophosphate (R00317, EC 3.6.1.7). Catalysed by acylphosphatase: acyP (CSE_07860).
- Acetyl-CoA => Malonyl-CoA. ATP + Acetyl-CoA + HCO3- <=> ADP + Orthophosphate + Malonyl-CoA (R00742, EC 6.4.1.2). Catalysed by acetyl-CoA carboxylase, biotin carboxylase subunit: accC (CSE_14970); acetyl-CoA carboxylase carboxyl transferase subunit alpha: accA (CSE_14950); acetyl-CoA carboxylase carboxyl transferase subunit beta: accD (CSE_14940); acetyl-CoA carboxylase biotin carboxyl carrier protein: accB (CSE_14960).
- Phosphoenolpyruvate => Pyruvate. Nucleoside triphosphate + Pyruvate <=> NDP + Phosphoenolpyruvate (R02320, EC 2.7.1.40). Catalysed by pyruvate kinase: pyk.
- Oxaloacetate <=> Phosphoenolpyruvate. GTP + Oxaloacetate <=> GDP + Phosphoenolpyruvate + CO2 (R00431, EC 4.1.1.32). Catalysed by phosphoenolpyruvate carboxykinase (GTP): pckG (CSE_06720).
- Oxaloacetate <=> Phosphoenolpyruvate. ITP + Oxaloacetate <=> IDP + Phosphoenolpyruvate + CO2 (R00726, EC 4.1.1.32). Catalysed by phosphoenolpyruvate carboxykinase (GTP): pckG.
- Oxaloacetate => Pyruvate. Oxaloacetate + 2 Sodium cation <=> Pyruvate + CO2 + 2 Sodium cation (R12212, EC 7.2.4.2). Catalysed by carboxybiotin decarboxylase: CSE_10380.
- Ethanol <=> Acetaldehyde. Ethanol + NAD+ <=> Acetaldehyde + NADH + H+ (R00754, EC 1.1.1.1). Catalysed by alcohol dehydrogenase, propanol-preferring: CSE_12190.
- (R)-S-Lactoylglutathione => (R)-Lactate. (R)-S-Lactoylglutathione + H2O <=> Glutathione + (R)-Lactate (R01736, EC 3.1.2.6). Catalysed by hydroxyacylglutathione hydrolase: CSE_05800.

Compounds on the reference map, across all species
Pyruvate; Acetyl-CoA; Acetate; Oxaloacetate; Succinate; Formate; Thiamin diphosphate; Phosphoenolpyruvate; Malonyl-CoA; Acetaldehyde; Fumarate; (S)-Malate; (S)-Lactate; Acetyl phosphate; (R)-Lactate; Acetoacetyl-CoA; (S)-Lactaldehyde; Ethanol; Methylglyoxal; (R)-Lactaldehyde; (R)-2-Hydroxybutane-1,2,4-tricarboxylate; (R)-2-Ethylmalate; alpha-Isopropylmalate; Acetylenedicarboxylate; (R)-S-Lactoylglutathione; 2-Hydroxyethylenedicarboxylate; 2-(alpha-Hydroxyethyl)thiamine diphosphate; Acetyl adenylate; 2-Propylmalate; Enzyme N6-(lipoyl)lysine; Enzyme N6-(dihydrolipoyl)lysine; [Dihydrolipoyllysine-residue acetyltransferase] S-acetyldihydrolipoyllysine

Modules complete in this genome
- Pyruvate oxidation, pyruvate => acetyl-CoA (M00307)

Related pathways
- Glycolysis / Gluconeogenesis; Citrate cycle (TCA cycle); Fatty acid biosynthesis; Alanine, aspartate and glutamate metabolism; Glycine, serine and threonine metabolism; Valine, leucine and isoleucine biosynthesis; Lysine biosynthesis; Glyoxylate and dicarboxylate metabolism; Propanoate metabolism; Butanoate metabolism; Nicotinate and nicotinamide metabolism
